One subsystem of EMBL GEMs Nocardia crassostreae NBRC 100342, a genome-scale metabolic model of Nocardia crassostreae NBRC 100342: 8 reactions and 6 genes.
The model file names no subsystems; reactions are grouped by the subsystem or pathway that their identifiers have in BiGG, VMH, KEGG or MetaCyc, so a group may be only a fragment of its pathway.

reaction | equation | compartment | EC | gene rule | PMID
Acyl Carrier Protein Synthase | CoA + H2O → 2 H+ + Pantetheine 4'-phosphate + Adenosine 3',5'-bisphosphate | cytosol | 3.6.1.- | WP_067531726.1 | -
Hydroxymethylpyrimidine kinase (CTP) | 4-Amino-5-hydroxymethyl-2-methylpyrimidine + CTP → 4-Amino-2-methyl-5-phosphomethylpyrimidine + CDP + H+ | cytosol | - | WP_067546974.1 | -
Hydroxymethylpyrimidine kinase (UTP) | 4-Amino-5-hydroxymethyl-2-methylpyrimidine + UTP → 4-Amino-2-methyl-5-phosphomethylpyrimidine + H+ + UDP | cytosol | - | WP_067546974.1 | -
Hydroxymethylpyrimidine kinase (GTP) | 4-Amino-5-hydroxymethyl-2-methylpyrimidine + GTP → 4-Amino-2-methyl-5-phosphomethylpyrimidine + GDP + H+ | cytosol | - | WP_067546974.1 | -
2C-methyl-D-erythritol 2,4 cyclodiphosphate dehydratase | 2-C-methyl-D-erythritol 2,4-cyclodiphosphate + H+ + Ferredoxin (reduced form 4:2) → 1-hydroxy-2-methyl-2-(E)-butenyl 4-diphosphate + H2O + Ferredoxin (oxidized form 4:2) | cytosol | - | WP_084530156.1 | -
Phosphopantothenate-cysteine ligase | D-4'-Phosphopantothenate + CTP + L-Cysteine → N-((R)-4-Phosphopantothenoyl)-L-cysteine + CDP + H+ + Phosphate | cytosol | 6.3.2.5 | WP_067545299.1 | -
Protoporphyrinogen oxidase (anaerobic, menaquinone) | 3 Menaquinone 8 + Protoporphyrinogen IX → 3 Menaquinol 8 + Protoporphyrin | cytosol | - | WP_067537113.1 | -
Protoporphyrinogen oxidase (anaerobic, FAD) | 3 FAD + Protoporphyrinogen IX → 3 FADH2 + Protoporphyrin | cytosol | - | WP_067543848.1 | -

Genes: WP_067531726.1, WP_067546974.1, WP_084530156.1, WP_067545299.1, WP_067537113.1, WP_067543848.1

Subsystem: Vitamins and Cofactor Biosynthesis